Acetyl-CoA biosynthesis in Microcella alkaliphila

Class: Metabolic intermediate biosynthesis. Proteins placed by automatic annotation (unreviewed entries).

Sub-pathway: acetyl-CoA from acetate
Step 1 of 2: acetate kinase (EC 2.7.2.1). Genes: ackA (EV140_1217, A0A4Q7TJT5)
  acetate + ATP = acetyl phosphate + ADP [RHEA:11352]
Step 2 of 2: phosphate acetyltransferase (EC 2.3.1.8). Genes: EV140_1218 (A0A4Q7TJ86)
  acetyl-CoA + phosphate = acetyl phosphate + CoA [RHEA:19521]
